Organism: Aegicerativicinus sediminis SM2-F, genome GCF_015476115.1 (Bacteroidota); 16 of 20 orthologous groups of one pathway present.

- PurF, Glutamine phosphoribosylpyrophosphate amidotransferase (COG0034; EC 2.4.2.14): ISU00_RS04355 (WP_228852821.1, 632 aa)
  5-phospho-beta-D-ribosylamine + L-glutamate + diphosphate = 5-phospho-alpha-D-ribose 1-diphosphate + L-glutamine + H2O
- PurD, Phosphoribosylamine-glycine ligase (COG0151; EC 6.3.4.13): ISU00_RS06020 (WP_228853147.1, 423 aa)
  5-phospho-beta-D-ribosylamine + glycine + ATP = N(1)-(5-phospho-beta-D-ribosyl)glycinamide + ADP + phosphate + H(+)
- PurN, Folate-dependent phosphoribosylglycinamide formyltransferase (COG0299; EC 2.1.2.2): ISU00_RS04340 (WP_228852818.1, 190 aa)
  N(1)-(5-phospho-beta-D-ribosyl)glycinamide + (6R)-10-formyltetrahydrofolate = N(2)-formyl-N(1)-(5-phospho-beta-D-ribosyl)glycinamide + (6S)-5,6,7,8-tetrahydrofolate + H(+)
- PurU, Formyltetrahydrofolate hydrolase (COG0788; EC 3.5.1.10): ISU00_RS11825 (WP_228850868.1, 283 aa)
  (6R)-10-formyltetrahydrofolate + H2O = (6S)-5,6,7,8-tetrahydrofolate + formate + H(+)
- PurL1, Phosphoribosylformylglycinamidine (FGAM) synthase, synthetase domain (COG0046; EC 6.3.5.3): ISU00_RS13160 (WP_228851132.1, 1227 aa)
  N(2)-formyl-N(1)-(5-phospho-beta-D-ribosyl)glycinamide + L-glutamine + ATP + H2O = 2-formamido-N(1)-(5-O-phospho-beta-D-ribosyl)acetamidine + L-glutamate + ADP + phosphate + H(+)
- PurL2, Phosphoribosylformylglycinamidine (FGAM) synthase, glutamine amidotransferase domain (COG0047; EC 6.3.5.3): ISU00_RS13160 (WP_228851132.1, 1227 aa)
  N(2)-formyl-N(1)-(5-phospho-beta-D-ribosyl)glycinamide + L-glutamine + ATP + H2O = 2-formamido-N(1)-(5-O-phospho-beta-D-ribosyl)acetamidine + L-glutamate + ADP + phosphate + H(+)
- PurM, Phosphoribosylaminoimidazole (AIR) synthetase (COG0150; EC 6.3.3.1): ISU00_RS11780 (WP_228850859.1, 392 aa)
  2-formamido-N(1)-(5-O-phospho-beta-D-ribosyl)acetamidine + ATP = 5-amino-1-(5-phospho-beta-D-ribosyl)imidazole + ADP + phosphate + H(+)
- PurK, Phosphoribosylaminoimidazole carboxylase (NCAIR synthetase) (COG0026; EC 6.3.4.18): ISU00_RS01990 (WP_228852368.1, 384 aa)
  5-amino-1-(5-phospho-beta-D-ribosyl)imidazole + hydrogencarbonate + ATP = 5-carboxyamino-1-(5-phospho-D-ribosyl)imidazole + ADP + phosphate + 2 H(+)
- PurE, Phosphoribosylcarboxyaminoimidazole (NCAIR) mutase (COG0041; EC 5.4.99.18): ISU00_RS01995 (WP_228852369.1, 159 aa)
  5-carboxyamino-1-(5-phospho-D-ribosyl)imidazole + H(+) = 5-amino-1-(5-phospho-D-ribosyl)imidazole-4-carboxylate
- PurC, Phosphoribosylaminoimidazole-succinocarboxamide (SAICAR) synthase (COG0152; EC 6.3.2.6): ISU00_RS14345 (WP_228851359.1, 318 aa)
  5-amino-1-(5-phospho-D-ribosyl)imidazole-4-carboxylate + L-aspartate + ATP = (2S)-2-[5-amino-1-(5-phospho-beta-D-ribosyl)imidazole-4-carboxamido]succinate + ADP + phosphate + 2 H(+)
- PurB, Adenylosuccinate lyase (COG0015; EC 4.3.2.2): ISU00_RS13355 (WP_228851171.1, 447 aa)
  (1) N(6)-(1,2-dicarboxyethyl)-AMP = fumarate + AMP. (2) (2S)-2-[5-amino-1-(5-phospho-beta-D-ribosyl)imidazole-4-carboxamido]succinate = 5-amino-1-(5-phospho-beta-D-ribosyl)imidazole-4-carboxamide + fumarate
- PurH, Phosphoribosylaminoimidazolecarboxamide formyltransferase (AICAR transformylase) (COG0138; EC 2.1.2.3): ISU00_RS10805 (WP_228850672.1, 510 aa)
  (6R)-10-formyltetrahydrofolate + 5-amino-1-(5-phospho-beta-D-ribosyl)imidazole-4-carboxamide = 5-formamido-1-(5-phospho-D-ribosyl)imidazole-4-carboxamide + (6S)-5,6,7,8-tetrahydrofolate
- PurA, Adenylosuccinate synthase (COG0104; EC 6.3.4.4): ISU00_RS12575 (WP_228851017.1, 431 aa)
  IMP + L-aspartate + GTP = N(6)-(1,2-dicarboxyethyl)-AMP + GDP + phosphate + 2 H(+)
- GuaB, IMP dehydrogenase/GMP reductase (COG0516; EC 1.1.1.205): ISU00_RS00415 (WP_228852066.1, 490 aa), ISU00_RS14950 (WP_228851477.1, 346 aa)
  IMP + NAD(+) + H2O = XMP + NADH + H(+)
- GuaA1, GMP synthase, glutamine amidotransferase domain (COG0518; EC 6.3.5.2): ISU00_RS12605 (WP_228851023.1, 510 aa)
  XMP + L-glutamine + ATP + H2O = GMP + L-glutamate + AMP + diphosphate + 2 H(+)
- GuaA2, GMP synthase, PP-ATPase domain/subunit (COG0519; EC 6.3.5.2): ISU00_RS12605 (WP_228851023.1, 510 aa)
  XMP + L-glutamine + ATP + H2O = GMP + L-glutamate + AMP + diphosphate + 2 H(+)
Not found in this genome: PurT (COG0027), PurS (COG1828), PurP (COG1759), PurO (COG3363)

Pathway or system: Purine biosynthesis.
